Gluconeogenesis in Amphritea opalescens

Class: Carbohydrate biosynthesis. Proteins placed by automatic annotation (unreviewed entries).

Member: pyruvate, water dikinase (EC 2.7.9.2). Genes: EH243_10980 (A0A430KQN7)
  pyruvate + ATP + H2O = phosphoenolpyruvate + AMP + phosphate + 2 H(+) [RHEA:11364]
Member: glucose-6-phosphate isomerase (EC 5.3.1.9). Genes: pgi (EH243_13340, A0A430KNZ3)
  alpha-D-glucose 6-phosphate = beta-D-fructose 6-phosphate [RHEA:11816]
Member: triose-phosphate isomerase (EC 5.3.1.1). Genes: tpiA (EH243_16360, A0A430KMJ3)
  D-glyceraldehyde 3-phosphate = dihydroxyacetone phosphate [RHEA:18585]
Member: phosphoenolpyruvate carboxykinase (ATP) (EC 4.1.1.49). Genes: pckA (EH243_17355, A0A430KLW9)
  oxaloacetate + ATP = phosphoenolpyruvate + ADP + CO2 [RHEA:18617]
